NAD(+) biosynthesis in Corchorus olitorius

Class: Cofactor biosynthesis. Proteins placed by automatic annotation (unreviewed entries).

Sub-pathway: NAD(+) from deamido-NAD(+) (L-Gln route)
Step 1 of 1: NAD(+) synthase (glutamine-hydrolyzing) (EC 6.3.5.1). Genes: COLO4_10753 (A0A1R3K7E2)
  deamido-NAD(+) + L-glutamine + ATP + H2O = L-glutamate + AMP + diphosphate + NAD(+) + H(+) [RHEA:24384]

Sub-pathway: iminoaspartate from L-aspartate (oxidase route)
Step 1 of 1: L-aspartate oxidase (EC 1.4.3.16). Genes: COLO4_28976 (A0A1R3HH34)
  L-aspartate + O2 = iminosuccinate + H2O2 [RHEA:25876]

Sub-pathway: nicotinate D-ribonucleotide from nicotinate
Step 1 of 1: nicotinate phosphoribosyltransferase (EC 6.3.4.21). Genes: COLO4_11442 (A0A1R3K4I1)
  5-phospho-alpha-D-ribose 1-diphosphate + nicotinate + ATP + H2O = nicotinate beta-D-ribonucleotide + ADP + phosphate + diphosphate [RHEA:36163]

Sub-pathway: quinolinate from iminoaspartate
Step 1 of 1: quinolinate synthase (EC 2.5.1.72). Genes: COLO4_20642 (A0A1R3IY99)
  iminosuccinate + dihydroxyacetone phosphate = quinolinate + phosphate + 2 H2O + H(+) [RHEA:25888]

Sub-pathway: nicotinate D-ribonucleotide from quinolinate
Step 1 of 1: nicotinate-nucleotide diphosphorylase (carboxylating) (EC 2.4.2.19). Genes: COLO4_20475 (A0A1R3IZR1)
  nicotinate beta-D-ribonucleotide + CO2 + diphosphate = quinolinate + 5-phospho-alpha-D-ribose 1-diphosphate + 2 H(+) [RHEA:12733]

Not placed at a step:
Other members. Genes: COLO4_10085 (A0A1R3KA12)
